# Cellular respiration > oxidative phosphorylation > NADH dehydrogenase complex > non-core modules > beta subcomplex

Organism: Coffea canephora
Source: MapMan bin assignment (PLAZA 5.0)

Cellular respiration > oxidative phosphorylation > NADH dehydrogenase complex > non-core modules > beta subcomplex > component NDUFB1 (1):
- Cc05_g14690

Cellular respiration > oxidative phosphorylation > NADH dehydrogenase complex > non-core modules > beta subcomplex > component NDUFB2 (1):
- Cc10_g00830

Cellular respiration > oxidative phosphorylation > NADH dehydrogenase complex > non-core modules > beta subcomplex > component NDUFB3 (1):
Cc08_g11670

Cellular respiration > oxidative phosphorylation > NADH dehydrogenase complex > non-core modules > beta subcomplex > component NDUFB4 (1):
Cc00_g00480

Cellular respiration > oxidative phosphorylation > NADH dehydrogenase complex > non-core modules > beta subcomplex > component NDUFB7 (1):
Cc11_g05010

Cellular respiration > oxidative phosphorylation > NADH dehydrogenase complex > non-core modules > beta subcomplex > component NDUFB8 (1):
- Cc08_g12730

Cellular respiration > oxidative phosphorylation > NADH dehydrogenase complex > non-core modules > beta subcomplex > component NDUFB9 (1):
- Cc02_g16910

Cellular respiration > oxidative phosphorylation > NADH dehydrogenase complex > non-core modules > beta subcomplex > component NDUFB10 (1):
- Cc04_g07140

Cellular respiration > oxidative phosphorylation > NADH dehydrogenase complex > non-core modules > beta subcomplex > component NDUFB11 (1):
Cc06_g16440

Identifier: 2.4.1.4.2
Parent bin: Cellular respiration > oxidative phosphorylation > NADH dehydrogenase complex > non-core modules
Child terms with annotated genes: Cellular respiration > oxidative phosphorylation > NADH dehydrogenase complex > non-core modules > beta subcomplex > component NDUFB1 (1); Cellular respiration > oxidative phosphorylation > NADH dehydrogenase complex > non-core modules > beta subcomplex > component NDUFB2 (1); Cellular respiration > oxidative phosphorylation > NADH dehydrogenase complex > non-core modules > beta subcomplex > component NDUFB3 (1); Cellular respiration > oxidative phosphorylation > NADH dehydrogenase complex > non-core modules > beta subcomplex > component NDUFB4 (1); Cellular respiration > oxidative phosphorylation > NADH dehydrogenase complex > non-core modules > beta subcomplex > component NDUFB7 (1); Cellular respiration > oxidative phosphorylation > NADH dehydrogenase complex > non-core modules > beta subcomplex > component NDUFB8 (1); Cellular respiration > oxidative phosphorylation > NADH dehydrogenase complex > non-core modules > beta subcomplex > component NDUFB9 (1); Cellular respiration > oxidative phosphorylation > NADH dehydrogenase complex > non-core modules > beta subcomplex > component NDUFB10 (1); Cellular respiration > oxidative phosphorylation > NADH dehydrogenase complex > non-core modules > beta subcomplex > component NDUFB11 (1)
